L-valine degradation I in Candidatus Gallimonas merdigallinarum
Subsystem of Gallimonas_merdigallinarum_corn_gapFilled_adapted (ParkinsonLab/Chicken_microbiome), a genome-scale metabolic model of Candidatus Gallimonas merdigallinarum. It holds 3 reactions.

- 2-Oxoglutarate + L-Leucine <-> L-Glutamate + 4MOP in the cytosol. L-Leucine:2-oxoglutarate aminotransferase (EC 2.6.1.6, 2.6.1.42), no gene assigned. KEGG R01090; MetaNetX MNXR96229.
- 2-Oxoglutarate + L-Valine <-> L-Glutamate + 3-Methyl-2-oxobutanoate in the cytosol. L-Valine:2-oxoglutarate aminotransferase (EC 2.6.1.6, 2.6.1.42), no gene assigned. KEGG R01214; MetaNetX MNXR96230.
- 2-Oxoglutarate + L-Isoleucine <-> L-Glutamate + 3MOP in the cytosol. L-Isoleucine:2-oxoglutarate aminotransferase (EC 2.6.1.6, 2.6.1.42), no gene assigned. KEGG R02199; MetaNetX MNXR96228.